A KEGG organism pathway
Organism: Microbacterium limosum (Prokaryotes > Bacteria > Actinomycetota > Microbacterium)
Derived from the reference map by orthology, which does not show that the pathway is active here.

## Reactions
  UDP-glucose <=> UDP-glucuronate. UDP-glucose + H2O + 2 NAD+ <=> UDP-glucuronate + 2 NADH + 2 H+ (R00286, EC 1.1.1.22). Catalysed by UDPglucose 6-dehydrogenase: RYJ27_01775.
  Xylitol <=> D-Xylulose. Xylitol + NAD+ <=> D-Xylulose + NADH + H+ (R01896, EC 1.1.1.14). Catalysed by L-iditol 2-dehydrogenase: RYJ27_12535.
  D-Xylulose <=> D-Xylulose 5-phosphate. ATP + D-Xylulose <=> ADP + D-Xylulose 5-phosphate (R01639, EC 2.7.1.17). Catalysed by xylulokinase: RYJ27_02750.
  D-Glucose 1-phosphate => UDP-glucose. UTP + D-Glucose 1-phosphate <=> Diphosphate + UDP-glucose (R00289, EC 2.7.7.9). Catalysed by UTP--glucose-1-phosphate uridylyltransferase: galU (RYJ27_10015).
  D-Xylose <=> D-Xylulose (R01432, EC 5.3.1.5). Catalysed by xylose isomerase: xylA (RYJ27_02745).
  Xylitol => D-Xylose. Xylitol + Oxygen <=> D-Xylose + Hydrogen peroxide (R07152, EC 1.1.3.41). Catalysed by alditol oxidase: RYJ27_11835.
  D-Ribulose 5-phosphate <=> D-Xylulose 5-phosphate (R01529, EC 5.1.3.1). Catalysed by ribulose-phosphate 3-epimerase: rpe (RYJ27_06565).
  L-Arabinose <=> L-Ribulose (R01761, EC 5.3.1.4). Catalysed by L-arabinose isomerase: araA (RYJ27_02735).
  L-Ribulose 5-phosphate <=> D-Xylulose 5-phosphate (R05850, EC 5.1.3.4). Catalysed by L-ribulose-5-phosphate 4-epimerase: RYJ27_02725, RYJ27_09795.

The pathway described above: Pentose and glucuronate interconversions - Microbacterium limosum
KEGG pathway mliy00040
Class: Metabolism > Carbohydrate metabolism
